Minicystis-rosea (paromita98/RECONSTRUCTION-OF-GENOME-SCALE-METABOLIC-MODEL): 11-oxyandrogens biosynthesis
Organism: Minicystis rosea
48 reactions.

- NADP + Testosterone <-> H+ + NADPH + Androstenedione in the cytosol. Testosterone:NADP+ 17-oxidoreductase (EC 1.1.1.64), no gene assigned.
- NAD + DHA <-> H+ + NADH + Androstenedione in the cytosol. 3beta-Hydroxyandrost-5-en-17-one:NAD+ 3-oxidoreductase/delta5-delta-4 isomerase (EC 1.1.1.145), no gene assigned.
- NADP + DHA <-> H+ + NADPH + Androstenedione in the cytosol. 3beta-Hydroxyandrost-5-en-17-one:NADP+ 3-oxidoreductase (EC 1.1.1.145), no gene assigned.
- 17alpha-Hydroxyprogesterone <-> Acetaldehyde + Androstenedione in the cytosol. 17alpha-Hydroxyprogesterone acetaldehyde-lyase (EC 1.14.14.32, 4.1.2.30), no gene assigned.
- 17alpha-Hydroxypregnenolone <-> Acetaldehyde + DHA in the cytosol. 17alpha-Hydroxypregnenolone acetaldehyde-lyase (EC 1.14.14.32, 4.1.2.30), no gene assigned.
- 2 H+ + O2 + Androstenedione + 2 Reduced adrenodoxin -> H2O + 4-Androsten-11beta-ol-3,17-dione + 2 Oxidized adrenodoxin in the cytosol. Androstenedione,reduced-adrenal-ferredoxin:oxygen oxidoreductase (11-hydroxylating) (EC 1.14.15.4), no gene assigned.
- NAD + 4-Androsten-11beta-ol-3,17-dione <-> H+ + NADH + Adrenosterone in the cytosol. short-chain dehydrogenase/reductase (SDR) family protein (EC 1.1.1.146), no gene assigned.
- NADP + 4-Androsten-11beta-ol-3,17-dione <-> H+ + NADPH + Adrenosterone in the cytosol. 11beta-Hydroxyandrost-4-ene-3,17-dione:NADP+ 11-oxidoreductase (EC 1.1.1.146), no gene assigned.
- NAD + Pregnenolone <-> H+ + NADH + Progesterone in the cytosol. Pregnenolone:NAD+ 3-oxidoreductase (EC 1.1.1.145), no gene assigned.
- H+ + NADPH + Progesterone -> NADP + 5alpha-Pregnane-3,20-dione in the cytosol. 5alpha-pregnane-3,20-dione:NADP+ 5-oxidoreductase (EC 1.3.1.22, 1.3.1.4, 1.3.1.30), no gene assigned.
- NADP + Pregnenolone <-> H+ + NADPH + Progesterone in the cytosol. Pregnenolone:NADP+ 3-oxidoreductase (EC 1.1.1.145), no gene assigned.
- 2 H+ + O2 + Progesterone + 2 Reducedferredoxin -> H2O + 2 Oxidizedferredoxin + 11beta-Hydroxyprogesterone in the cytosol. progesterone,reduced ferredoxin:oxygen oxidoreductase (11-hydroxylating) (EC 1.14.15.4), no gene assigned.
- H+ + NADH + Testosterone <-> NAD + Androstenediol in the cytosol. Testosterone delta5-delat4-isomerase (EC 1.1.1.145), no gene assigned.
- H+ + NADPH + Testosterone <-> NADP + Androstenediol in the cytosol. Testosterone delta5-delat4-isomerase (EC 1.1.1.145), no gene assigned.
- H+ + NADPH + Cholestenone -> NADP + 5alpha-Cholestan-3-one in the cytosol. 5alpha-cholestan-3-one:NADP+ delta4-oxidoreductase (EC 1.3.1.22, 1.3.1.4, 1.3.1.30), no gene assigned.
- NAD + 3beta-Hydroxy-delta5-steroid <-> H+ + NADH + 3-Oxo-delta5-steroid in the cytosol. 3beta-Hydroxy-delta5-steroid:NAD+ 3-oxidoreductase (EC 1.1.1.145), no gene assigned.
- 3-Oxo-delta5-steroid <-> 3-Oxo-delta4-steroid in the cytosol. 3-Oxo-delta5-steroid delta5-delat4-isomerase (EC 5.3.3.1), no gene assigned.
- NAD + 17alpha-Hydroxypregnenolone <-> H+ + NADH + 17alpha-Hydroxyprogesterone in the cytosol. 17alpha-Hydroxypregnenolone:NAD+ 3-oxidoreductase (EC 1.1.1.145), no gene assigned.
- NADP + 17alpha-Hydroxypregnenolone <-> H+ + NADPH + 17alpha-Hydroxyprogesterone in the cytosol. 17alpha-Hydroxypregnenolone:NADP+ 3-oxidoreductase (EC 1.1.1.145), no gene assigned.
- H+ + O2 + NADPH + 17alpha-Hydroxyprogesterone -> H2O + NADP + 21-Deoxycortisol in the cytosol. Steroid,reduced-adrenal-ferredoxin:oxygen oxidoreductase (EC 1.14.15.4), no gene assigned.
- 2 H+ + O2 + 17alpha-Hydroxyprogesterone + Reducedferredoxin -> H2O + 21-Deoxycortisol + Oxidizedferredoxin in the cytosol. steroid,reduced-adrenal-ferredoxin:oxygen oxidoreductase (11-hydroxylating) (EC 1.14.15.4), no gene assigned.
- O2 + NADPH + 17alpha-Hydroxypregnenolone -> H2O + NADP + Acetate + DHA in the cytosol. 3beta-Hydroxyandrost-5-en-17-one acetaldehyde-lyase (EC 1.14.14.32, 4.1.2.30), no gene assigned.
- NAD + 21-Hydroxypregnenolone <-> H+ + NADH + DOC in the cytosol. 21-Hydroxypregnenolone:NAD+ 3-oxidoreductase (EC 1.1.1.145), no gene assigned.
- NADP + 21-Hydroxypregnenolone <-> H+ + NADPH + DOC in the cytosol. 21-Hydroxypregnenolone:NADP+ 3-oxidoreductase (EC 1.1.1.145), no gene assigned.
- 2 H+ + O2 + DOC + 2 Reducedferredoxin -> H2O + Corticosterone + 2 Oxidizedferredoxin in the cytosol. 11-deoxycorticosterone,reduced ferredoxin:oxygen oxidoreductase (11-hydroxylating) (EC 1.14.15.4), no gene assigned.
- NADP + Corticosterone <-> H+ + NADPH + 11-Dehydrocorticosterone in the cytosol. Corticosterone:NADP+ 11-oxidoreductase (EC 1.1.1.146), no gene assigned.
- 2 H+ + O2 + Corticosterone + 2 Reduced adrenodoxin -> H2O + 2 Oxidized adrenodoxin + 18-Hydroxycorticosterone in the cytosol. Corticosterone,reduced-adrenal-ferredoxin:oxygen oxidoreductase (18-hydroxylating) (EC 1.14.15.4), no gene assigned.
- O2 + Reduced adrenodoxin + 18-Hydroxycorticosterone -> 2 H2O + Aldosterone + Oxidized adrenodoxin in the cytosol. rxn11980 (EC 1.14.15.4), no gene assigned.
- 3 O2 + DOC + 3 Reduced adrenodoxin -> 4 H2O + Aldosterone + 3 Oxidized adrenodoxin in the cytosol. 11-deoxycorticosterone,reduced-adrenal-ferredoxin:oxygenoxidoreductase (11beta,18-hydroxylating) (EC 1.14.15.4), no gene assigned.
- H+ + NADPH + DOC -> NADP + Allopregnane-21-ol-3,20-dione in the cytosol. 5alpha-Dihydrodeoxycorticosterone:NADP+ 5-oxidoreductase (EC 1.3.1.22, 1.3.1.4, 1.3.1.30), no gene assigned.
- H+ + NADH + 4-Androsten-16alpha-ol-3,17-dione <-> NAD + 16alpha-Hydroxydehydroepiandrosterone in the cytosol. 16alpha-Hydroxyandrost-4-ene-3,17-dione delta5-delat4-isomerase (EC 1.1.1.145), no gene assigned.
- H+ + NADPH + 4-Androsten-16alpha-ol-3,17-dione <-> NADP + 16alpha-Hydroxydehydroepiandrosterone in the cytosol. 16alpha-Hydroxyandrost-4-ene-3,17-dione delta5-delat4-isomerase (EC 1.1.1.145), no gene assigned.
- NAD + Tetrahydrocorticosterone <-> H+ + NADH + 5beta-Pregnane-3alpha,21-diol-11,20-dione in the cytosol. short-chain dehydrogenase/reductase (SDR) family protein (EC 1.1.1.146), no gene assigned.
- NADP + Tetrahydrocorticosterone <-> H+ + NADPH + 5beta-Pregnane-3alpha,21-diol-11,20-dione in the cytosol. Tetrahydrocorticosterone:NADP+ 11-oxidoreductase (EC 1.1.1.146), no gene assigned.
- H+ + NADH + Cortodoxone <-> NAD + 17alpha,21-Dihydroxypregnenolone in the cytosol. 11-Deoxycortisol delta5-delat4-isomerase (EC 1.1.1.145), no gene assigned.
- H+ + O2 + NADPH + 17alpha,21-Dihydroxypregnenolone -> H2O + NADP + 11beta,17alpha,21-Trihydroxypregnenolone in the cytosol. 17alpha,21-Dihydroxypregnenolone:oxygen oxidoreductase (EC 1.14.15.4), no gene assigned.
- H+ + NADH + Cortisol <-> NAD + 11beta,17alpha,21-Trihydroxypregnenolone in the cytosol. Cortisol delta5-delat4-isomerase (EC 1.1.1.145), no gene assigned.
- H+ + NADPH + Cortisol <-> NADP + 11beta,17alpha,21-Trihydroxypregnenolone in the cytosol. Cortisol delta5-delat4-isomerase (EC 1.1.1.145), no gene assigned.
- H+ + NADPH + Cortodoxone <-> NADP + 17alpha,21-Dihydroxypregnenolone in the cytosol. 11-Deoxycortisol delta5-delat4-isomerase (EC 1.1.1.145), no gene assigned.
- 2 H+ + O2 + 17alpha,21-Dihydroxypregnenolone + Reducedferredoxin -> H2O + 11beta,17alpha,21-Trihydroxypregnenolone + Oxidizedferredoxin in the cytosol. 17alpha,21-dihydroxypregnenolone:oxygen oxidoreductase (11-hydroxylating) (EC 1.14.15.4), no gene assigned.
- H+ + O2 + NADPH + 20alpha-Hydroxycholesterol -> H2O + NADP + 17alpha,20alpha-Dihydroxycholesterol in the cytosol. 20alpha-Hydroxycholesterol,hydrogen-donor:oxygen oxidoreductase (17-alpha-hydroxylating) (EC 1.14.14.19), no gene assigned.
- 2 H+ + O2 + 2 Reduced adrenodoxin + Steroid -> H2O + 2 Oxidized adrenodoxin + 11beta-Hydroxysteroid in the cytosol. Steroid,reduced-adrenal-ferredoxin:oxygen oxidoreductase (11-hydroxylating) (EC 1.14.15.4), no gene assigned.
- NADP + 11beta-Hydroxysteroid <-> H+ + NADPH + 11-Oxosteroid in the cytosol. 11beta-Hydroxysteroid:NADP+ 11-oxidoreductase (EC 1.1.1.146), no gene assigned.
- 2 H+ + O2 + Cortodoxone + 2 Reducedferredoxin -> H2O + Cortisol + 2 Oxidizedferredoxin in the cytosol. Steroid,reduced ferredoxin:oxygen oxidoreductase (11-hydroxylating) (EC 1.14.15.4), no gene assigned.
- NADP + Cortisol <-> H+ + NADPH + Cortisone in the cytosol. Cortisol:NADP+ 11-oxidoreductase (EC 1.1.1.146), no gene assigned.
- H+ + NADPH + Cortisone -> NADP + 4,5alpha-Dihydrocortisone in the cytosol. 4,5alpha-dihydrocortisone:NADP+ delta4-oxidoreductase (EC 1.3.1.22, 1.3.1.4, 1.3.1.30), no gene assigned.
- Campesterol <-> Campest-4-en-3beta-ol in the cytosol. Delta5-3-ketosteroid isomerase (EC 5.3.3.1), no gene assigned.
- H+ + NADPH + NNK (carcinogen) <-> NADP + 4-(Methylnitrosamino)-1-(3-pyridyl)-1-butanol in the cytosol. carbonyl reductase (EC 1.1.1.146), no gene assigned.